MapMan bin: Secondary metabolism > phenolics > flavonoid biosynthesis > flavanones
Species: Carica papaya
Database: MapMan bin assignment (PLAZA 5.0)
Identifier: 9.2.2.3
Parent bin: Secondary metabolism > phenolics > flavonoid biosynthesis
Child terms with annotated genes: Secondary metabolism > phenolics > flavonoid biosynthesis > flavanones > chalcone isomerase (2)

Secondary metabolism > phenolics > flavonoid biosynthesis > flavanones > chalcone isomerase (2):
Cpa.g.sc19.60, Cpa.g.sc1855.1
